Roseitalea-porphyridii (paromita98/RECONSTRUCTION-OF-GENOME-SCALE-METABOLIC-MODEL): L-lysine degradation I
Organism: Roseitalea porphyridii
8 reactions and 22 genes.

1. L-lysine carboxy-lyase (cadaverine-forming) (rxn00322_c0), EC 4.1.1.18
   H+ + L-Lysine => CO2 + Cadaverine  (cytosol)

2. 3-aminopropanal:NAD+ oxidoreductase (rxn00653_c0), EC 1.2.1.3, 1.1.1.70
   2 H+ + NADH + beta-Alanine <=> H2O + NAD + 3-Aminopropanal  (cytosol)
   Genes: NZ_CP036532_1_1265328_1263973 or NZ_CP036532_1_2038273_2039709 or NZ_CP036532_1_2249264_2247795 or NZ_CP036532_1_2904994_2906442 or NZ_CP036532_1_3110084_3108684 or NZ_CP036532_1_3247791_3246301 or NZ_CP036532_1_3283718_3282306 or NZ_CP036532_1_577735_579153 or NZ_CP036532_1_674118_675515

3. putrescine:2-oxoglutarate aminotransferase (rxn00856_c0), EC 2.6.1.82
   2-Oxoglutarate + Putrescine => L-Glutamate + 4-Aminobutanal  (cytosol)
   Genes: NZ_CP036532_1_2468854_2470080 or NZ_CP036532_1_2603851_2602625 or NZ_CP036532_1_404547_403453

4. 5-Aminopentanoate:2-oxoglutarate aminotransferase (rxn01631_c0), EC 2.6.1.48
   2-Oxoglutarate + 5-Aminopentanoate <=> L-Glutamate + 5-Oxopentanoate  (cytosol)
   Genes: NZ_CP036532_1_404604_403465

5. glutarate-semialdehyde:NAD+ oxidoreductase (rxn01729_c0), EC 1.2.1.20
   H2O + NAD + 5-Oxopentanoate <=> 2 H+ + NADH + Glutarate  (cytosol)
   Genes: NZ_CP036532_1_1265301_1263973 or NZ_CP036532_1_2038252_2039673 or NZ_CP036532_1_2249264_2247795 or NZ_CP036532_1_2904994_2906442 or NZ_CP036532_1_3247845_3246343 or NZ_CP036532_1_3283718_3282306 or NZ_CP036532_1_577726_579150 or NZ_CP036532_1_674106_675512 or NZ_CP036532_1_830652_829303

6. 4-aminobutanal:NAD+ 1-oxidoreductase (rxn01851_c0), EC 1.2.1.3, 1.1.1.70
   H2O + NAD + 4-Aminobutanal => 2 H+ + NADH + GABA  (cytosol)
   Genes: NZ_CP036532_1_1265319_1264015 or NZ_CP036532_1_2038252_2039673 or NZ_CP036532_1_2249264_2247795 or NZ_CP036532_1_2904994_2906442 or NZ_CP036532_1_3110084_3108684 or NZ_CP036532_1_3247791_3246301 or NZ_CP036532_1_3283739_3282312 or NZ_CP036532_1_577735_579153 or NZ_CP036532_1_674118_675515

7. rxn05118 (rxn05118_c0), EC 2.6.1.82
   4-Aminobutanal <=> H2O + 1-Pyrroline  (cytosol)
   Genes: NZ_CP036532_1_2468854_2470080 or NZ_CP036532_1_2603851_2602625 or NZ_CP036532_1_404547_403453

8. 1-pyrroline dehydrogenase (rxn13788_c0), EC 1.2.1.19, 1.5.1.35
   2 H2O + NAD + 1-Pyrroline => 2 H+ + NADH + GABA  (cytosol)
   Genes: NZ_CP036532_1_2249165_2247795 or NZ_CP036532_1_3247791_3246301 or NZ_CP036532_1_3283739_3282312 or NZ_CP036532_1_577735_579153 or NZ_CP036532_1_674106_675512

Genes: NZ_CP036532_1_1265328_1263973, NZ_CP036532_1_2038273_2039709, NZ_CP036532_1_2249264_2247795, NZ_CP036532_1_2904994_2906442, NZ_CP036532_1_3110084_3108684, NZ_CP036532_1_3247791_3246301, NZ_CP036532_1_3283718_3282306, NZ_CP036532_1_577735_579153, NZ_CP036532_1_674118_675515, NZ_CP036532_1_2468854_2470080, NZ_CP036532_1_2603851_2602625, NZ_CP036532_1_404547_403453, NZ_CP036532_1_404604_403465, NZ_CP036532_1_1265301_1263973, NZ_CP036532_1_2038252_2039673, NZ_CP036532_1_3247845_3246343, NZ_CP036532_1_577726_579150, NZ_CP036532_1_674106_675512, NZ_CP036532_1_830652_829303, NZ_CP036532_1_1265319_1264015, NZ_CP036532_1_3283739_3282312, NZ_CP036532_1_2249165_2247795